# RNA processing > pre-mRNA splicing > U6-associated LSm accessory ribonucleoprotein complex > component LSm2

Organism: Beta vulgaris
Source: MapMan bin assignment (PLAZA 5.0)

Genes assigned to this bin (1):
- EL10Ac2g04686

Identifier: 16.2.3.2
Parent bin: RNA processing > pre-mRNA splicing > U6-associated LSm accessory ribonucleoprotein complex
